starch biosynthesis

Organism: Volvox carteri
Source: VcarteriCyc enzyme list, placed on PMN pathways by enzyme name (computationally predicted pathway/genome database)

Identifier: PWY-622
Pathway class: Glycogen and Starch Biosynthesis
Part of: superpathway of sucrose and starch metabolism I (non-photosynthetic tissue)
Linked pathways: 3-phospho-D-glycerate -> Calvin-Benson-Bassham cycle; β-D-fructofuranose 6-phosphate -> Calvin-Benson-Bassham cycle; starch -> starch degradation II
Expected taxonomic range: Rhodophyta; Cyanobacteriota; Viridiplantae
Evidence in the reference record: experimental
References: PMID 10929100, 18400487, 23393426, 18815382, 11208806, 21185717, 12239416

Summary (from the reference record of this pathway):
General Background Glycogen and starch, megadalton-sized glucose polymers, are the major reservoir of readily available energy and carbon compounds in most living organisms, ranging from archaea, eubacteria and yeasts, up to higher eukaryotes including plants and animals. Only parasites seem to lack enzymes for the metabolism of these compounds [PMID 12175798]. The linkages between the glucose units in glycogen are comprised of approximately 90% α-1,4 linkages, with the remainder being α-1,6 branch glucosyl linkages. The average chain length is about 12 to 14 glucose units. T he structure of starch in higher plants differs from that of glycogen in animals and bacteria in that amylopectin, a major component of starch, has a highly organized structure designated as tandem-cluster structure, in which the structural unit clusters are tandem-linked to form amylopectin molecules. The tandem-cluster structure of amylopectin is considered to be synthesized by concerted reactions catalyzed by three classes of enzymes, i.e. starch synthase, starch branching enzyme and starch debranching enzyme, each of which is composed of multiple isozymes having different contribution to the cluster structure. In contrast, it is generally accepted that glycogen can be synthesized by a single form of glycogen synthase and glycogen branching enzyme in animals and bacteria. Glycogen and starch synthases are classified in two large and distinct famillies: the mammalian and yeast enzymes utilize UDP-α-D-glucose as the glucosyl group donor (see glycogen biosynthesis), while bacterial and plant enzymes prefer ADP-α-D-glucose (see glycogen biosynthesis I (from ADP-D-Glucose) and starch biosynthesis). It has been reported that cyanobacteria synthesize glycogen while red algae produce floridean-starch with structure that is intermediate between starch and glycogen, and that green algae accumulate amylopectin-like polysaccharides. However, some cyanobacteria have distinct α-polyglucans (which were designated as semi-amylopectin), making them a transition point between glycogen and starch biosynthesis [PMID 15695453]. About This Pathway Starch is an α-glucan. Its counter part in animals is glycogen. There are two types of starch: amylose and amylopectin. Amylose contains up to several thousand α-glucosyl units linked almost exclusively in α(1->4) linkage with very few branches of α(1->6) linkage. Amylose accounts for 30% of starch. Amylopectin, on the other hand is a much more branched molecule and contains up to several million glucosyl residues. Amylopectin accounts for 70% of starch. Starch is synthesized in plastids, including chloroplasts in photosynthetic tissues and amyloplasts in non-photosynthetic tissues such as seeds, roots, and tubers. Starch synthesized in chloroplasts of photosynthetic tissues is degraded to hexoses during the dark period. The derived hexoses are exported to the cytosol and used in sucrose synthesis. But the majority of hexoses derived from starch degradation are converted to triose phosphate which is then transported to the cytosol for sucrose synthesis. Sucrose can be readily transported to non-photosynthetic tissues to support plant growth or for starch synthesis in amyloplasts. The starch biosynthesis pathway depicted here includes both chloroplast and amyloplast pathways. The starting point for chloroplast pathway is fructose-6-phosphate, a product of photosynthetic carbon fixation. The starting point for amyloplast pathway is glucose-1-phosphate, a product of sucrose degradation. Studies from potato, pea, and maize indicate that glucose-6-phosphate, in addition to glucose-1-phosphate, can be imported into the amyloplast and can serve as the starting point for starch biosynthesis [PMID 10929100].

Steps:
1. β-D-fructofuranose 6-phosphate <=> α-D-glucose 6-phosphate (EC 5.3.1.9; PGLUCISOM-RXN)
   enzyme: glucose-6-phosphate isomerase, encoded by Vocar.0015s0194
2. D-glucopyranose 6-phosphate <=> α-D-glucopyranose 1-phosphate (EC 5.4.2.2; PHOSPHOGLUCMUT-RXN)
   enzyme: phosphoglucomutase, encoded by Vocar.0014s0056, Vocar.0002s0273, Vocar.0045s0067
3. H+ + α-D-glucopyranose 1-phosphate + ATP => ADP-α-D-glucose + diphosphate (EC 2.7.7.27; GLUC1PADENYLTRANS-RXN)
   enzyme: glucose-1-phosphate adenylyltransferase, encoded by Vocar.0034s0076, Vocar.0011s0326, Vocar.0001s1701, Vocar.0018s0105
4. ADP-α-D-glucose + a (1→4)-α-D-glucan => ADP + a (1→4)-α-D-glucan (EC 2.4.1.21; GLYCOGENSYN-RXN)
   enzyme: glycogen synthase, encoded by Vocar.0025s0172, Vocar.0007s0013, Vocar.0041s0007, Vocar.0001s0072, Vocar.0037s0127, Vocar.0002s0103, Vocar.0025s0173, Vocar.0015s0224
5. a (1→4)-α-D-glucan => a (1,6)-α-D-glucosyl-(1,4)-α-glucan (EC 2.4.1.18; RXN-14371)
   enzyme: 1,4-alpha-glucan branching enzyme, encoded by Vocar.0026s0071, Vocar.0053s0001, Vocar.0013s0009, Vocar.0002s0315
6. n (1,6)-α-D-glucosyl-(1,4)-α-glucan + n H2O => n maltooligosaccharide + n (1,6)-α-D-glucosyl-(1,4)-α-glucan (EC 3.2.1.68; RXN-14380)
   enzyme: Isoamylase, encoded by Vocar.0014s0023, Vocar.0004s0314, Vocar.0013s0145
7. n (1,6)-α-D-glucosyl-(1,4)-α-glucan => n amylopectin (RXN-14374; location: chloroplast stroma)
   no enzyme is linked to this step in the database
8. ADP-α-D-glucose + n (1→4)-α-D-glucan => ADP + n α-amylose (EC 2.4.1.242; RXN-14378)
   no enzyme is linked to this step in the database
   follows step 4
9. n α-amylose => n amylopectin (EC 2.4.1.18; RXN-14372)
   no enzyme is linked to this step in the database
10. n amylopectin + α-amylose => n starch (RXN-14373)
   no enzyme is linked to this step in the database
   follows step 8, 7

Genes (23): Vocar.0015s0194, Vocar.0014s0056, Vocar.0002s0273, Vocar.0045s0067, Vocar.0034s0076, Vocar.0011s0326, Vocar.0001s1701, Vocar.0018s0105, Vocar.0025s0172, Vocar.0007s0013, Vocar.0041s0007, Vocar.0001s0072, Vocar.0037s0127, Vocar.0002s0103, Vocar.0025s0173, Vocar.0015s0224, Vocar.0026s0071, Vocar.0053s0001, Vocar.0013s0009, Vocar.0002s0315, Vocar.0014s0023, Vocar.0004s0314, Vocar.0013s0145
